Melanogenesis - Grus americana (Whooping crane)
KEGG pathway game04916
Organism: Grus americana (Whooping crane) (Eukaryotes > Animals > Birds > other Neoaves)
Derived from the reference map by orthology, which does not show that the pathway is active here.
Only part of this genome's gene assignments is listed here.
Class: Organismal Systems > Endocrine system

[Interactions and regulation (reference wiring, genes placed by orthology)]
  GNAS activates ADCY1 group (ADCY1, ADCY2, ADCY3, ADCY5, ADCY6, ADCY7, ADCY8, ADCY9).
  WNT2B group (WNT2B, WNT2, WNT4, WNT5A, WNT5B, WNT6, WNT7B, WNT7A, WNT11, WNT1, 129210314 [WNT4], 129211944 [WNT11]) activates FZD2 group (FZD2, FZD3, FZD4, FZD8, FZD5, FZD6, FZD1, FZD7, FZD10, FZD9) by phosphorylation.
  FZD2 group activates GNAO1/129199427 [GNAQ] by phosphorylation.
  GNAO1/129199427 [GNAQ] activates DVL3/DVL1 by phosphorylation.
  DVL3/DVL1 inhibits GSK3B.
  GSK3B inhibits CTNNB1 by phosphorylation.
  CTNNB1 activates TCF7/TCF7L2/LEF1.
  TCF7/TCF7L2/LEF1 induces expression of MITF.
  PRKACB activates the complex of EP300/CREBBP + CREB1 group (CREB1, CREB3L3, CREB3L1, CREB3L2) by phosphorylation.
  The complex of EP300/CREBBP + CREB1 group induces expression of MITF.
  KITLG activates KIT.
  KIT activates HRAS/NRAS.
  HRAS/NRAS activates RAF1.
  RAF1 activates MAP2K1/MAP2K2 by phosphorylation.
  MAP2K1/MAP2K2 activates MAPK1 by phosphorylation.
  MAPK1 activates MITF by phosphorylation.
  MITF induces expression of TYR, TYRP1 and DCT.
  GNAO1 group (GNAO1, GNAI3, GNAI1, GNAI2) activates PLCB1/PLCB4/PLCB2.
  PLCB1/PLCB4/PLCB2 is linked to CALM3 group (CALM3, CALM2, CALM1, CALML4, 129214192 [CALM]) via Calcium cation.
  PLCB1/PLCB4/PLCB2 is linked to PRKCA/PRKCB via Diacylglycerol.
  CALM3 group activates CAMK2D/CAMK2G/CAMK2A.
  PRKCA/PRKCB acts indirectly on PRKACB.
  PRKCB activates TYR by phosphorylation.

[Genes]
  WNT2B (129196489): wingless-type MMTV integration site family, member 2 [K00182]
  WNT2 (129211418): wingless-type MMTV integration site family, member 2 [K00182]
  129210314: wingless-type MMTV integration site family, member 4 [K00408]
  WNT4 (129215913): wingless-type MMTV integration site family, member 4 [K00408]
  WNT5A (129211464): wingless-type MMTV integration site family, member 5 [K00444]
  WNT5B (129212610): wingless-type MMTV integration site family, member 5 [K00444]
  WNT6 (129208111): wingless-type MMTV integration site family, member 6 [K00445]
  TYR (129215889): tyrosinase [K00505; EC 1.14.18.1]
  TYRP1 (129199446): tyrosinase-related protein 1 [K00506; EC 1.14.18.-]
  WNT7B (129201466): wingless-type MMTV integration site family, member 7 [K00572]
  WNT7A (129211515): wingless-type MMTV integration site family, member 7 [K00572]
  WNT11 (129201643): wingless-type MMTV integration site family, member 11 [K01384]
  129211944: wingless-type MMTV integration site family, member 11 [K01384]
  DCT (129213019): dopachrome tautomerase [K01827; EC 5.3.3.12]
  CTNNB1 (129202054): catenin beta 1 [K02105]
  CALM3 (129200152): calmodulin [K02183]
  CALM2 (129204339): calmodulin [K02183]
  CALM1 (129206590): calmodulin [K02183]
  CALML4 (129210725): calmodulin [K02183]
  129214192: calmodulin [K02183]
  FZD2 (129195628): frizzled 2 [K02235]
  FZD3 (129205191): frizzled 3 [K02329]
  DVL3 (129210061): segment polarity protein dishevelled [K02353]
  DVL1 (129215819): segment polarity protein dishevelled [K02353]
  FZD4 (129201766): frizzled 4 [K02354]
  FZD8 (129202750): frizzled 5/8 [K02375]
  FZD5 (129207806): frizzled 5/8 [K02375]
  FZD6 (129203202): frizzled 6 [K02376]
  FZD1 (129202556): frizzled 1/7 [K02432]
  FZD7 (129208255): frizzled 1/7 [K02432]
  TCF7 (129212594): transcription factor 7 [K02620]
  PRKCA (129214644): classical protein kinase C alpha type [K02677; EC 2.7.11.13]
  HRAS (129207498): GTPase HRas [K02833]
  FZD10 (129213705): frizzled 9/10 [K02842]
  FZD9 (129215204): frizzled 9/10 [K02842]
  GSK3B (129201843): glycogen synthase kinase 3 beta [K03083; EC 2.7.11.26]
  WNT1 (129198063): wingless-type MMTV integration site family, member 1 [K03209]
  PRKACB (129209261): protein kinase A [K04345; EC 2.7.11.11]
  RAF1 (129211181): RAF proto-oncogene serine/threonine-protein kinase [K04366; EC 2.7.11.1]
  MAP2K1 (129210639): mitogen-activated protein kinase kinase 1 [K04368; EC 2.7.12.2]
  MAP2K2 (129197149): mitogen-activated protein kinase kinase 2 [K04369; EC 2.7.12.2]
  MAPK1 (129214000): mitogen-activated protein kinase 1/3 [K04371; EC 2.7.11.24]
  TCF7L2 (129208724): transcription factor 7-like 2 [K04491]
  LEF1 (129206036): lymphoid enhancer-binding factor 1 [K04492]
  EP300 (129205290): E1A/CREB-binding protein [K04498; EC 2.3.1.48]
  CREBBP (129213094): E1A/CREB-binding protein [K04498; EC 2.3.1.48]
  CAMK2D (129206491): calcium/calmodulin-dependent protein kinase (CaM kinase) II [K04515; EC 2.7.11.17]
  CAMK2G (129209036): calcium/calmodulin-dependent protein kinase (CaM kinase) II [K04515; EC 2.7.11.17]
  CAMK2A (129212642): calcium/calmodulin-dependent protein kinase (CaM kinase) II [K04515; EC 2.7.11.17]
  GNAO1 (129212136): guanine nucleotide-binding protein G(o) subunit alpha isoform X1 [K04534]
  GNAI3 (129196324): guanine nucleotide-binding protein G(i) subunit alpha [K04630]
  GNAI1 (129207511): guanine nucleotide-binding protein G(i) subunit alpha [K04630]
  GNAI2 (129211352): guanine nucleotide-binding protein G(i) subunit alpha [K04630]
  GNAS (129214043): guanine nucleotide-binding protein G(s) subunit alpha [K04632]
  129199427: guanine nucleotide-binding protein G(q) subunit alpha [K04634]
  KIT (129206217): proto-oncogene tyrosine-protein kinase Kit [K05091; EC 2.7.10.1]
  POMC (129204706): proopiomelanocortin [K05228]
  KITLG (129196783): KIT ligand [K05461]
  PLCB1 (129204454): phosphatidylinositol phospholipase C, beta [K05858; EC 3.1.4.11]
  PLCB4 (129204968): phosphatidylinositol phospholipase C, beta [K05858; EC 3.1.4.11]
  PLCB2 (129206718): phosphatidylinositol phospholipase C, beta [K05858; EC 3.1.4.11]
  CREB1 (129207923): cyclic AMP-responsive element-binding protein 1 [K05870]
  NRAS (129196556): GTPase NRas [K07828]
  ADCY1 (129202157): adenylate cyclase 1 [K08041; EC 4.6.1.1]
  ADCY2 (129203197): adenylate cyclase 2 [K08042; EC 4.6.1.1]
  ADCY3 (129204854): adenylate cyclase 3 [K08043; EC 4.6.1.1]
  ADCY5 (129208048): adenylate cyclase 5 [K08045; EC 4.6.1.1]
  ADCY6 (129197977): adenylate cyclase 6 [K08046; EC 4.6.1.1]
  ADCY7 (129212163): adenylate cyclase 7 [K08047; EC 4.6.1.1]
  ADCY8 (129203069): adenylate cyclase 8 [K08048; EC 4.6.1.1]
  ADCY9 (129213499): adenylate cyclase 9 [K08049; EC 4.6.1.1]
  ASIP (129214023): agouti signaling protein [K08725]
  CREB3L3 (129197469): cyclic AMP-responsive element-binding protein 3 [K09048]
  CREB3L1 (129207539): cyclic AMP-responsive element-binding protein 3 [K09048]
  CREB3L2 (129207577): cyclic AMP-responsive element-binding protein 3 [K09048]
  MITF (129211267): microphthalmia-associated transcription factor [K09455]
  EDN1 (129203604): endothelin-1 [K16366]
  PRKCB (129213179): classical protein kinase C beta type [K19662; EC 2.7.11.13]
